NAD(+) biosynthesis in Noviherbaspirillum denitrificans

Class: Cofactor biosynthesis. Proteins placed by automatic annotation (unreviewed entries).

Sub-pathway: quinolinate from L-kynurenine
Step 2 of 3: kynureninase (EC 3.7.1.3). Genes: kynU (AYR66_25275, A0A254TLU1)
  L-kynurenine + H2O = anthranilate + L-alanine + H(+) [RHEA:16813]
  3-hydroxy-L-kynurenine + H2O = 3-hydroxyanthranilate + L-alanine + H(+) [RHEA:25143]

Sub-pathway: quinolinate from iminoaspartate
Step 1 of 1: quinolinate synthase (EC 2.5.1.72). Genes: nadA (AYR66_24345, A0A254TQZ3)
  iminosuccinate + dihydroxyacetone phosphate = quinolinate + phosphate + 2 H2O + H(+) [RHEA:25888]

Sub-pathway: nicotinate D-ribonucleotide from quinolinate
Step 1 of 1: nicotinate-nucleotide diphosphorylase (carboxylating) (EC 2.4.2.19). Genes: AYR66_24340 (A0A254TIW7)
  nicotinate beta-D-ribonucleotide + CO2 + diphosphate = quinolinate + 5-phospho-alpha-D-ribose 1-diphosphate + 2 H(+) [RHEA:12733]

Sub-pathway: deamido-NAD(+) from nicotinate D-ribonucleotide
Step 1 of 1: nicotinate-nucleotide adenylyltransferase (EC 2.7.7.18). Genes: nadD (AYR66_20650, A0A254TP93)
  nicotinate beta-D-ribonucleotide + ATP + H(+) = deamido-NAD(+) + diphosphate [RHEA:22860]

Sub-pathway: NAD(+) from deamido-NAD(+) (L-Gln route)
Step 1 of 1: NAD(+) synthase (glutamine-hydrolyzing) (EC 6.3.5.1). Genes: nadE (AYR66_25555, A0A254TI99)
  deamido-NAD(+) + L-glutamine + ATP + H2O = L-glutamate + AMP + diphosphate + NAD(+) + H(+) [RHEA:24384]
